Organism: Erigeron canadensis
Source: MapMan bin assignment (PLAZA 5.0)

Genes assigned to this bin (5):
ECA232G1576, ECA232G3215, ECA238G0721, ECA238G1176, ECA247G2007

MapMan bin: Solute transport > channels > AMT family > ammonium transporter (AMT1)
Identifier: 24.3.4.1
Parent bin: Solute transport > channels > AMT family
